Organism: Polaribacter atrinae. Proteins placed by automatic annotation (unreviewed entries).

Sub-pathway: thiamine phosphate from 4-amino-2-methyl-5-diphosphomethylpyrimidine and 4-methyl-5-(2-phosphoethyl)-thiazole
Step 1 of 1: thiamine phosphate synthase (EC 2.5.1.3). Genes: thiE (LPB303_09650, A0A176TBC2)
  2-[(2R,5Z)-2-carboxy-4-methylthiazol-5(2H)-ylidene]ethyl phosphate + 4-amino-2-methyl-5-(diphosphooxymethyl)pyrimidine + 2 H(+) = thiamine phosphate + CO2 + diphosphate [RHEA:47844]
  2-(2-carboxy-4-methylthiazol-5-yl)ethyl phosphate + 4-amino-2-methyl-5-(diphosphooxymethyl)pyrimidine + 2 H(+) = thiamine phosphate + CO2 + diphosphate [RHEA:47848]
  4-methyl-5-(2-phosphooxyethyl)-thiazole + 4-amino-2-methyl-5-(diphosphooxymethyl)pyrimidine + H(+) = thiamine phosphate + diphosphate [RHEA:22328]

Sub-pathway: thiamine diphosphate from thiamine phosphate
Step 1 of 1: thiamine-phosphate kinase (EC 2.7.4.16). Genes: thiL (LPB303_02060, A0A176TFM2)
  thiamine phosphate + ATP = thiamine diphosphate + ADP [RHEA:15913]

Not placed at a step:
Member: phosphomethylpyrimidine synthase (EC 4.1.99.17). Genes: thiC (LPB303_09635, A0A176TBP5)
  5-amino-1-(5-phospho-beta-D-ribosyl)imidazole + S-adenosyl-L-methionine = 4-amino-2-methyl-5-(phosphooxymethyl)pyrimidine + CO + 5'-deoxyadenosine + formate + L-methionine + 3 H(+) [RHEA:24840]
Member: thiazole synthase (EC 2.8.1.10). Genes: thiG (LPB303_09655, A0A176TCB0)
  [ThiS sulfur-carrier protein]-C-terminal-Gly-aminoethanethioate + 2-iminoacetate + 1-deoxy-D-xylulose 5-phosphate = [ThiS sulfur-carrier protein]-C-terminal Gly-Gly + 2-[(2R,5Z)-2-carboxy-4-methylthiazol-5(2H)-ylidene]ethyl phosphate + 2 H2O + H(+) [RHEA:26297]

Pathway: thiamine diphosphate biosynthesis (cofactor biosynthesis) in Polaribacter atrinae.
